A KEGG organism pathway
Organism: Bacteroides eggerthii (Prokaryotes > Bacteria > Bacteroidota > Bacteroides)
Projected from a reference pathway through KEGG orthologs, so not all of it need apply to this organism.

[Reaction sequence 1]
(1) Phosphatidate => CDP-diacylglycerol. CTP + Phosphatidate <=> Diphosphate + CDP-diacylglycerol (R01799, EC 2.7.7.41). Catalysed by phosphatidate cytidylyltransferase: INE88_02546.
(2) CDP-diacylglycerol => Phosphatidylserine. CDP-diacylglycerol + L-Serine <=> CMP + Phosphatidylserine (R01800, EC 2.7.8.8). Catalysed by CDP-diacylglycerol---serine O-phosphatidyltransferase: INE88_02328.
(3) Phosphatidylserine => Phosphatidylethanolamine. Phosphatidylserine <=> Phosphatidylethanolamine + CO2 (R02055, EC 4.1.1.65). Catalysed by phosphatidylserine decarboxylase: INE88_02329.

[Further reactions]
* 1,2-Diacyl-sn-glycerol => Phosphatidate. ATP + 1,2-Diacyl-sn-glycerol <=> ADP + Phosphatidate (R02240, EC 2.7.1.107). Catalysed by diacylglycerol kinase (ATP): dgkA (INE88_03972).
* sn-Glycero-3-phosphocholine => sn-Glycerol 3-phosphate + Choline. sn-Glycero-3-phosphocholine + H2O <=> Choline + sn-Glycerol 3-phosphate (R01030, EC 3.1.4.46). Catalysed by glycerophosphoryl diester phosphodiesterase: INE88_00552, INE88_01495, INE88_03476, glpQ (INE88_04083), INE88_04177.
* sn-Glycerol 3-phosphate <=> Glycerone phosphate. sn-Glycerol 3-phosphate + NAD+ <=> Glycerone phosphate + NADH + H+ (R00842, EC 1.1.1.94). Catalysed by glycerol-3-phosphate dehydrogenase (NAD(P)+): gpsA (INE88_01091).
* 1-Acyl-sn-glycerol 3-phosphate => Phosphatidate. Phosphatidate + CoA <=> 1-Acyl-sn-glycerol 3-phosphate + Acyl-CoA (R02241, EC 2.3.1.51). Catalysed by 1-acyl-sn-glycerol-3-phosphate acyltransferase: INE88_00509.
* sn-Glycerol 3-phosphate <=> Glycerone phosphate. sn-Glycerol 3-phosphate + NADP+ <=> Glycerone phosphate + NADPH + H+ (R00844, EC 1.1.1.94). Catalysed by glycerol-3-phosphate dehydrogenase (NAD(P)+): gpsA.
* sn-Glycerol 3-phosphate <=> Glycerone phosphate. sn-Glycerol 3-phosphate + FAD <=> Glycerone phosphate + FADH2 (R00848, EC 1.1.5.3). Catalysed by glycerol-3-phosphate dehydrogenase: glpA (INE88_01499); glycerol-3-phosphate dehydrogenase subunit B: glpB (INE88_01498); glycerol-3-phosphate dehydrogenase subunit C: glpC (INE88_01497).
* sn-Glycero-3-phosphoethanolamine => Ethanolamine + sn-Glycerol 3-phosphate. sn-Glycero-3-phosphoethanolamine + H2O <=> Ethanolamine + sn-Glycerol 3-phosphate (R01470, EC 3.1.4.46). Catalysed by glycerophosphoryl diester phosphodiesterase: INE88_00552, INE88_01495, INE88_03476, glpQ, INE88_04177.
* Phosphatidylglycerophosphate => Phosphatidylglycerol. Phosphatidylglycerophosphate + H2O <=> Phosphatidylglycerol + Orthophosphate (R02029, EC 3.1.3.27). Catalysed by phosphatidylglycerophosphatase A: pgpA_1 (INE88_00533), pgpA_2 (INE88_03567).
* Phosphatidylglycerol => Cardiolipin. 2 Phosphatidylglycerol <=> Cardiolipin + Glycerol (R07390, EC 2.7.8.-). Catalysed by cardiolipin synthase A/B: INE88_00950, clsA (INE88_02525).

The pathway described above: Glycerophospholipid metabolism - Bacteroides eggerthii
KEGG pathway beg00564
Class: Metabolism > Lipid metabolism

[Modules complete in this genome]
* Phosphatidylethanolamine (PE) biosynthesis, PA => PS => PE (M00093)
